EMBL GEMs Cellulophaga algicola DSM 14237: genome-scale metabolic model of Cellulophaga algicola DSM 14237
Built automatically with CarveMe from the RefSeq genome (Machado et al. 2018, PMID 30192979).

The model has 1540 reactions, 1120 metabolites and 672 genes. Metabolites by compartment: cytosol 790, periplasm 185, extracellular space 145.
The model file names no subsystems; reactions are grouped by the subsystem or pathway that their identifiers have in BiGG, VMH, KEGG or MetaCyc, so a group may be only a fragment of its pathway.

Subsystems (reactions, genes):
- Exchange and demand reactions: 145, 0
- Glycerophospholipid metabolism: 120, 14
- Cofactor and Prosthetic Group Biosynthesis: 116, 96
- Cell Envelope Biosynthesis: 110, 38
- Nucleotide Salvage Pathway: 91, 47
- Transport, Inner Membrane: 83, 29
- Alternate Carbon Metabolism: 82, 67
- Transport, Outer Membrane Porin: 64, 5
- Transport: 51, 35
- Membrane Lipid Metabolism: 44, 24
- Lipopolysaccharide Biosynthesis / Recycling: 43, 17
- Murein Recycling: 30, 17
- Inorganic Ion Transport and Metabolism: 29, 17
- Arginine and proline metabolism: 26, 29
- Transport, extracellular: 25, 14
- Reactions with no subsystem: 23, 17
- Purine and Pyrimidine Biosynthesis: 22, 22
- Glycolysis / Gluconeogenesis: 22, 29
- Tyrosine, Tryptophan, and Phenylalanine Metabolism: 20, 20
- Methionine Metabolism: 18, 15
- Valine, leucine, and isoleucine metabolism: 17, 16
- Lysine metabolism: 16, 10
- Transport, Outer Membrane: 15, 10
- Oxidative Phosphorylation: 15, 14
- Folate Metabolism: 14, 9
- Histidine metabolism: 14, 12
- Citric Acid Cycle: 13, 15
- Cysteine Metabolism: 12, 20
- Threonine and Lysine Metabolism: 12, 15
- Pentose phosphate pathway: 12, 15
- Murein Biosynthesis: 12, 7
- Pyruvate metabolism: 10, 9
- Nitrogen metabolism: 9, 5
- Glycine and Serine Metabolism: 9, 11
- 4 hydroxyphenylacetate catabolism: 8, 4
- Lipids: 7, 7
- Amino acids and related molecules: 7, 4
- NAD Metabolism: 7, 6
- Tyrosine metabolism: 6, 5
- Alanine and Aspartate Metabolism: 6, 8
- Glutamate metabolism: 6, 10
- Vitamins and Cofactor Biosynthesis: 5, 3
- Pyrimidine metabolism: 5, 3
- Anaplerotic Reactions: 5, 6
- Nucleotides and nucleic acids: 4, 3
- Lysine biosynthesis: 4, 3
- Methylglyoxal Metabolism: 4, 5
- Valine, leucine and isoleucine degradation: 4, 2
- Central Metabolism: 4, 7
- Riboflavin metabolism: 3, 3
- Butanoate metabolism: 3, 4
- TCA cycle: 3, 4
- Amino Acid Metabolism: 3, 2
- Carbohydrates and related molecules: 3, 2
- Other Amino Acid Metabolism: 3, 3
- Sterol Biosynthesis: 3, 1
- Mannan Metabolism: 3, 1
- Galactose metabolism: 3, 2
- Glycine, serine, alanine, and threonine metabolism: 3, 2
- Starch and sucrose metabolism: 3, 3
- Sulfur metabolism: 3, 2
- Fatty Acid Degradation: 2, 3
- Nucleotide Metabolism: 2, 2
- Nucleotides: 2, 3
- Redox Metabolism: 2, 2
- Glycine, serine and threonine metabolism: 2, 1
- Alternate Carbon and Nitrogen source, Amines and Polyamines Metabolism: 2, 2
- Membrane bioenergetics: 2, 1
- Purine metabolism: 2, 2
- Polyprenyl Metabolism: 2, 1
- Glucan Metabolism: 2, 1
- Glyoxylate Metabolism: 2, 1
- Glutathione metabolism: 2, 1
- Biomass and maintenance functions: 2, 3
- Gluconeogenesis: 2, 1
- Respiration: 2, 2
- Pentose and glucuronate interconversions: 2, 1
- Xylan Metabolism: 2, 2
- Ubiquinone and other terpenoid-quinone biosynthesis: 1, 1
- Urea cycle and metabolism of amino groups: 1, 0
- Carbohydrate Metabolism: 1, 0
- Coenzymes and prosthetic groups: 1, 1
- IMP Biosynthesis: 1, 2
- Stickland Reaction: 1, 0
- Glycerolipid metabolism: 1, 1
- Starch metabolism: 1, 1
- Phenylalanine, tyrosine and tryptophan biosynthesis: 1, 2
- Alanine, aspartate and glutamate metabolism: 1, 1
- Cellulose Metabolism: 1, 0
- Transport, ABC system: 1, 0
- Folate biosynthesis: 1, 1
- UTP/CTP de novo Synthesis: 1, 0
- Tetrahydrobiopterin: 1, 1
- Fatty acid activation: 1, 1
- Fatty Acid Metabolism: 1, 0
- Photosynthesis: 1, 0
- Putative Transporters: 1, 0
- One carbon pool by folate: 1, 1
- Membrane Metabolism: 1, 0
- Glycogen Metabolism: 1, 1
- Glyoxylate and dicarboxylate metabolism: 1, 1
- Terpenoid backbone biosynthesis: 1, 1
- Energy Metabolism: 1, 0
- Fatty acid synthesis: 1, 2
- Fatty acid elongation: 1, 2
- Respiratory chain: 1, 1
- Laminarine Metabolism: 1, 1
- Other: 1, 0
- Nitrite metabolism: 1, 1
- Arabinogalactan biosynthesis: 1, 1
- Aromatic Acid Breakdown: 1, 1
- Homogentisate Pathway: 1, 1
- Vitamin B6 metabolism: 1, 1
- Pyridoxine Metabolism: 1, 1
- Alternate Carbon source: 1, 0
- Fructose and mannose metabolism: 1, 1
- Secondary transporters: 1, 1
- Glycogen and sucrose metabolism: 1, 1
- Oxidoreduction of electron transfer metabolites: 1, 1
- FUM transport: 1, 0
- Lipopolysaccharide biosynthesis: 1, 1
- Cofactor and Prosthetic Group Metabolism: 1, 3

Biomass reaction Biomass reaction: 0.000215957 10-Formyltetrahydrofolate + 0.497466 L-Alanine + 0.000215957 S-Adenosyl-L-methionine + 0.286451 L-Arginine + 0.233442 L-Asparagine + 0.233442 L-Aspartate + 52.4155 ATP + 0.00504062 Calcium + 0.00504062 Chloride + 0.000557809 Coenzyme A + 9.68419e-05 Co2+ + 0.129292 CTP + 0.000686609 Cu2+ + 0.0886878 L-Cysteine + 0.0253397 DATP + 0.0261638 DCTP + 0.0261638 DGTP + 0.0253397 DTTP + 0.000215957 Flavin adenine dinucleotide oxidized + 0.00650293 Fe2+ + 0.00756142 Fe3+ + 0.254849 L-Glutamine + 0.254849 L-Glutamate + 0.59329 Glycine + 0.208303 GTP + 47.0666 H2O + 0.0917461 L-Histidine + 0.281354 L-Isoleucine + 0.189029 Potassium + 0.436303 L-Leucine + 0.332324 L-Lysine + 0.148832 L-Methionine + 0.00840103 Magnesium + 0.000215957 5,10-Methylenetetrahydrofolate + 0.000669178 Mn2+ + 9.68419e-05 Menaquinol 8 + 0.00177318 Nicotinamide adenine dinucleotide + 0.000432883 Nicotinamide adenine dinucleotide phosphate + 0.179414 L-Phenylalanine + 0.214074 L-Proline + 0.000215957 Pyridoxal 5'-phosphate + 0.000215957 Riboflavin + 0.208977 L-Serine + 0.004201 Sulfate + 0.000215957 5,6,7,8-Tetrahydrofolate + 0.000215957 Thiamine diphosphate + 0.245675 L-Threonine + 0.0550478 L-Tryptophan + 0.133541 L-Tyrosine + 0.0968419 Undecaprenyl-diphospho-N-acetylmuramoyl-(N-acetylglucosamine)-L-ala-D-glu-meso-2,6-diaminopimeloyl-D-ala-D-ala + 0.139553 UTP + 0.409798 L-Valine + 0.000330231 Zinc => 52.2462 ADP + 52.2462 H+ + 52.242 Phosphate + 0.749462 Diphosphate